Reactions with no subsystem in Halobacillus massiliensis Marseille P3554
Subsystem of EMBL GEMs Halobacillus massiliensis Marseille P3554, a genome-scale metabolic model of Halobacillus massiliensis Marseille P3554. It holds 26 reactions and 20 genes.

1. Alcohol dehydrogenase (propanol), EC 1.1.1.202
   NAD+ + 1-Propanol ⇌ H+ + NADH + Propanal  (cytosol)
   Genes: WP_082234502.1 or WP_082235456.1

2. Alcohol dehydrogenase (butanol) NADP depnedent, EC 1.1.1, 1.1.1.-, 1.1.1.1
   NADP+ + Butanol → Butanal + H+ + NADPH  (cytosol)
   Genes: WP_082235387.1

3. 4 carboxymuconolactone decarboxylase, EC 4.1.1.44
   4-Carboxymuconolactone → CO2 + H+ + 5-Oxo-4,5-dihydrofuran-2-acetate  (cytosol)
   Genes: WP_082233246.1

4. 3 hydroxyacyl CoA dehydratase  3 hydroxydodecanoyl CoA
   (S)-3-Hydroxydodecanoyl-CoA ⇌ H2O + Trans Dodec 2 enoyl CoA  (cytosol)
   Genes: WP_082233652.1 or WP_082234079.1

5. NAD(P)H-flavin oxidoreductase, EC 1.5.1.39
   Reduced FMN + NADP+ → FMN + H+ + NADPH  (cytosol)
   Genes: WP_082235598.1

6. Glutathione peroxidase
   Oxidized glutathione + 2 H2O ⇌ 2 Reduced glutathione + Hydrogen peroxide  (extracellular space)
   Genes: WP_082233046.1

7. 3 hydroxyacyl CoA dehydrogenase  acetoacetyl CoA
   Acetoacetyl-CoA + H+ + NADH ⇌ NAD+ + S 3 Hydroxybutyryl CoA  (cytosol)
   Genes: WP_082232635.1 or WP_082233473.1

8. 3 hydroxyacyl CoA dehydratase  3 hydroxybutanoyl CoA
   S 3 Hydroxybutyryl CoA ⇌ Crotonoyl-CoA + H2O  (cytosol)
   Genes: WP_082233652.1 or WP_082234079.1

9. IMP cyclohydrolase, EC 3.5.4.10
   5-Formamido-1-(5-phospho-D-ribosyl)imidazole-4-carboxamide → H2O + IMP  (cytosol)
   Genes: WP_082235208.1

10. 3-ketoacyl-CoA thiolase, EC 2.3.1.9
   3-Oxohexanoyl-CoA + CoA → Acetyl-CoA + Butanoyl-CoA  (cytosol)
   Genes: WP_082232311.1

11. Hydroxymethylglutaryl CoA synthase (ir), EC 2.3.3.10
   Acetoacetyl-CoA + Acetyl-CoA + H2O → CoA + H+ + Hydroxymethylglutaryl CoA  (cytosol)

12. 3-ketoacyl-CoA thiolase, EC 2.3.1.9
   3-Oxooctanoyl-CoA + CoA → Acetyl-CoA + Hexanoyl-CoA (n-C6:0CoA)  (cytosol)
   Genes: WP_082232311.1

13. 3-ketoacyl-CoA thiolase, EC 2.3.1.9
   3-Oxodecanoyl-CoA + CoA → Acetyl-CoA + Octanoyl-CoA (n-C8:0CoA)  (cytosol)
   Genes: WP_082232311.1

14. 3-ketoacyl-CoA thiolase, EC 2.3.1.9
   3-Oxododecanoyl-CoA + CoA → Acetyl-CoA + Decanoyl-CoA (n-C10:0CoA)  (cytosol)
   Genes: WP_082232311.1

15. 3-ketoacyl-CoA thiolase, EC 2.3.1.9
   3-Oxotetradecanoyl-CoA + CoA → Acetyl-CoA + Dodecanoyl-CoA (n-C12:0CoA)  (cytosol)
   Genes: WP_082232311.1

16. 3-ketoacyl-CoA thiolase, EC 2.3.1.9
   3-Oxohexadecanoyl-CoA + CoA → Acetyl-CoA + Tetradecanoyl-CoA (n-C14:0CoA)  (cytosol)
   Genes: WP_082232311.1

17. Methylmalonate semialdehyde dehydrogenase
   CoA + NAD+ + 2R 2 Methyl 3 oxopropanoate → CO2 + NADH + Propanoyl-CoA  (cytosol)
   Genes: WP_082235252.1

18. Nicotinate phosphoribosyltransferase
   Nicotinate D-ribonucleotide + Diphosphate ⇌ H+ + Nicotinate + 5-Phospho-alpha-D-ribose 1-diphosphate  (cytosol)

19. OP4ENH3, EC 4.2.1.80
   H2O + 2-Oxopent-4-enoate → 4-Hydroxy-2-oxopentanoate  (cytosol)

20. Phosphoglycerate kinase
   3-Phospho-D-glyceroyl phosphate + ADP ⇌ 3-Phospho-D-glycerate + ATP  (cytosol)
   Genes: WP_082233422.1

21. Phosphoglycerate mutase, EC 5.4.2.12
   3-Phospho-D-glycerate ⇌ D-Glycerate 2-phosphate  (cytosol)
   Genes: WP_082233424.1 or WP_082234057.1

22. Cystathionine g lyase
   H2O + L Cystathionine → 2-Oxobutanoate + L-Cysteine + Ammonium  (cytosol)
   Genes: WP_082234849.1

23. O succinylhomoserine lyase  L cysteine
   L-Cysteine + O-Succinyl-L-homoserine → H+ + Succinate + L Cystathionine  (cytosol)
   Genes: WP_082234418.1

24. Cystathionine b lyase
   H2O + L Cystathionine → L-Homocysteine + Ammonium + Pyruvate  (cytosol)
   Genes: WP_082234419.1

25. Cystathionine b synthase
   L-Homocysteine + L-Serine → H2O + L Cystathionine  (cytosol)
   Genes: WP_082234850.1

26. Biomass reaction
   0.000215957 10-Formyltetrahydrofolate + 0.497466 L-Alanine + 0.000215957 S-Adenosyl-L-methionine + 0.286451 L-Arginine + 0.233442 L-Asparagine + 0.233442 L-Aspartate + 52.4155 ATP + 0.00504062 Calcium + 0.00504062 Chloride + 0.000557809 CoA + 9.68419e-05 Co2+ + 0.129292 CTP + 0.000686609 Cu2+ + 0.0886878 L-Cysteine + 0.0253397 DATP + 0.0261638 DCTP + 0.0261638 DGTP + 0.0253397 DTTP + 0.000215957 FAD + 0.00650293 Fe2+ + 0.00756142 Fe3+ + 0.254849 L-Glutamine + 0.254849 L-Glutamate + 0.59329 Glycine + 0.208303 GTP + 47.0666 H2O + 0.0917461 L-Histidine + 0.281354 L-Isoleucine + 0.189029 Potassium + 0.436303 L-Leucine + 0.332324 L-Lysine + 0.148832 L-Methionine + 0.00840103 Magnesium + 0.000215957 5,10-Methylenetetrahydrofolate + 0.000669178 Mn2+ + 9.68419e-05 Menaquinol 8 + 0.00177318 NAD+ + 0.000432883 NADP+ + 0.179414 L-Phenylalanine + 0.214074 L-Proline + 0.000215957 Pyridoxal 5'-phosphate + 0.000215957 Riboflavin + 0.208977 L-Serine + 0.004201 Sulfate + 0.000215957 5,6,7,8-Tetrahydrofolate + 0.000215957 Thiamine diphosphate + 0.245675 L-Threonine + 0.0550478 L-Tryptophan + 0.133541 L-Tyrosine + 0.0968419 Undecaprenyl-diphospho-N-acetylmuramoyl-(N-acetylglucosamine)-L-ala-D-glu-meso-2,6-diaminopimeloyl-D-ala-D-ala + 0.139553 UTP + 0.409798 L-Valine + 0.000330231 Zinc → 52.2462 ADP + 52.2462 H+ + 52.242 Phosphate + 0.749462 Diphosphate  (cytosol)

Genes: WP_082234502.1, WP_082235456.1, WP_082235387.1, WP_082233246.1, WP_082234849.1, WP_082234419.1, WP_082234850.1, WP_082233652.1, WP_082234079.1, WP_082235598.1, WP_082233046.1, WP_082232635.1, WP_082233473.1, WP_082235208.1, WP_082232311.1, WP_082235252.1, WP_082233422.1, WP_082233424.1, WP_082234057.1, WP_082234418.1